Organism: Thraustotheca clavata. Proteins placed by automatic annotation (unreviewed entries).

Other members. Genes: THRCLA_00470 (A0A1W0ABY2)

Pathway: GDP-L-fucose biosynthesis via de novo pathway (nucleotide-sugar biosynthesis) in Thraustotheca clavata.
